Pathway: Glutathione metabolism - Qipengyuania gelatinilytica
KEGG pathway qge00480
Organism: Qipengyuania gelatinilytica (Prokaryotes > Bacteria > Alphaproteobacteria > Qipengyuania)
Derived from the reference map by orthology, which does not show that the pathway is active here.
Class: Metabolism > Metabolism of other amino acids

[Glutathione biosynthesis, glutamate => glutathione (module M00118, complete in this genome)]
1. L-Glutamate => gamma-L-Glutamyl-L-cysteine. ATP + L-Glutamate + L-Cysteine <=> ADP + Orthophosphate + gamma-L-Glutamyl-L-cysteine (R00894, EC 6.3.2.2). Catalysed by glutamate---cysteine ligase: K3136_03940.
2. gamma-L-Glutamyl-L-cysteine => Glutathione. ATP + gamma-L-Glutamyl-L-cysteine + Glycine <=> ADP + Orthophosphate + Glutathione (R00497, EC 6.3.2.3). Catalysed by glutathione synthase: gshB (K3136_01645).

[Further reactions]
NADPH + Glutathione disulfide => NADP+ + Glutathione. 2 Glutathione + NADP+ <=> Glutathione disulfide + NADPH + H+ (R00115, EC 1.8.1.7). Catalysed by glutathione reductase (NADPH): gorA (K3136_13370).
Glutathione => Glutathione disulfide. Hydrogen peroxide + 2 Glutathione <=> Glutathione disulfide + 2 H2O (R00274, EC 1.11.1.9). Catalysed by glutathione peroxidase: K3136_00815.
Glutathione => Cys-Gly + L-Glutamate. Glutathione + H2O <=> Cys-Gly + L-Glutamate (R00494, EC 3.4.19.13). Catalysed by gamma-glutamyltranspeptidase / glutathione hydrolase: ggt (K3136_08400).
Cys-Gly => Glycine + L-Cysteine. Cys-Gly + H2O <=> L-Cysteine + Glycine (R00899, EC 3.4.11.1, 3.4.11.2). Catalysed by leucyl aminopeptidase: K3136_12130, K3136_12710; aminopeptidase N: pepN (K3136_09085).
Glutathione + L-Amino acid => (5-L-Glutamyl)-L-amino acid + Cys-Gly. Glutathione + L-Amino acid <=> Cys-Gly + (5-L-Glutamyl)-L-amino acid (R01262, EC 2.3.2.2). Catalysed by gamma-glutamyltranspeptidase / glutathione hydrolase: ggt.
RX + Glutathione => R-S-Glutathione. RX + Glutathione <=> Halide + R-S-Glutathione (R03522, EC 2.5.1.18). Catalysed by glutathione S-transferase: K3136_02205, K3136_04200, K3136_06415, K3136_06850.
R-S-Glutathione => R-S-Cysteinylglycine + L-Glutamate. R-S-Glutathione + H2O <=> R-S-Cysteinylglycine + L-Glutamate (R03916, EC 2.3.2.2). Catalysed by gamma-glutamyltranspeptidase / glutathione hydrolase: ggt.
R-S-Cysteinylglycine => S-Substituted L-cysteine + Glycine. R-S-Cysteinylglycine + H2O <=> S-Substituted L-cysteine + Glycine (R04951, EC 3.4.11.1, 3.4.11.2). Catalysed by leucyl aminopeptidase: K3136_12130, K3136_12710; aminopeptidase N: pepN.
Glutathione => Glutathione disulfide. 2 Glutathione + ROOH <=> Glutathione disulfide + H2O + ROH (R12578, EC 1.11.1.27). Catalysed by glutaredoxin/glutathione-dependent peroxiredoxin: K3136_02800.
NADP+ => NADPH. Isocitrate + NADP+ <=> 2-Oxoglutarate + CO2 + NADPH + H+ (R00267, EC 1.1.1.42). Catalysed by isocitrate dehydrogenase: K3136_02175.
NADP+ => NADPH. beta-D-Glucose 6-phosphate + NADP+ <=> D-Glucono-1,5-lactone 6-phosphate + NADPH + H+ (R02736, EC 1.1.1.363, 1.1.1.49). Catalysed by glucose-6-phosphate 1-dehydrogenase: zwf (K3136_11430).
L-Ornithine => Putrescine. L-Ornithine <=> Putrescine + CO2 (R00670, EC 4.1.1.17). Catalysed by ornithine decarboxylase: K3136_13255.

[Modules complete in this genome]
Glutathione biosynthesis, glutamate => glutathione (M00118)
